Organism: Tursiops truncatus. Proteins placed by automatic annotation (unreviewed entries).

Member: molybdopterin synthase (EC 2.8.1.12). Genes: MOCS2 (A0A2U4AXA6)
  2 [molybdopterin-synthase sulfur-carrier protein]-C-terminal-Gly-aminoethanethioate + cyclic pyranopterin phosphate + H2O = molybdopterin + 2 [molybdopterin-synthase sulfur-carrier protein]-C-terminal Gly-Gly + 2 H(+) [RHEA:26333]
Member: molybdopterin molybdotransferase (EC 2.10.1.1); molybdopterin adenylyltransferase (EC 2.7.7.75). Genes: GPHN (A0A2U4AAF0)
  adenylyl-molybdopterin + molybdate = Mo-molybdopterin + AMP + H(+) [RHEA:35047]
  molybdopterin + ATP + H(+) = adenylyl-molybdopterin + diphosphate [RHEA:31331]
Member: molybdopterin-synthase adenylyltransferase (EC 2.7.7.80); molybdopterin synthase sulfurtransferase (EC 2.8.1.11). Genes: MOCS3 (A0A2U3V615), LOC109552667 (A0A6J3QZC3)
  [molybdopterin-synthase sulfur-carrier protein]-C-terminal Gly-Gly + ATP + H(+) = [molybdopterin-synthase sulfur-carrier protein]-C-terminal Gly-Gly-AMP + diphosphate [RHEA:43616]
  [molybdopterin-synthase sulfur-carrier protein]-C-terminal Gly-Gly-AMP + S-sulfanyl-L-cysteinyl-[cysteine desulfurase] + AH2 = [molybdopterin-synthase sulfur-carrier protein]-C-terminal-Gly-aminoethanethioate + L-cysteinyl-[cysteine desulfurase] + A + AMP + 2 H(+) [RHEA:48612]
Member: cyclic pyranopterin monophosphate synthase (EC 4.6.1.17). Genes: MOCS1 (A0A6J3S0G3)
  (8S)-3',8-cyclo-7,8-dihydroguanosine 5'-triphosphate = cyclic pyranopterin phosphate + diphosphate [RHEA:49580]
Member: cyclic pyranopterin monophosphate synthase (EC 4.6.1.17); GTP 3',8-cyclase (EC 4.1.99.22). Genes: MOCS1 (A0A6J3RZZ3)
  (8S)-3',8-cyclo-7,8-dihydroguanosine 5'-triphosphate = cyclic pyranopterin phosphate + diphosphate [RHEA:49580]
  GTP + AH2 + S-adenosyl-L-methionine = (8S)-3',8-cyclo-7,8-dihydroguanosine 5'-triphosphate + 5'-deoxyadenosine + L-methionine + A + H(+) [RHEA:49576]
Other members. Genes: LOC101326985 (A0A6J3RHH1)

Pathway: molybdopterin biosynthesis (cofactor biosynthesis) in Tursiops truncatus.
